MapMan bin: Amino acid metabolism > biosynthesis > glutamate family > glutamate-derived amino acids > proline > regulation
Species: Arabidopsis thaliana
Database: MapMan bin assignment (Mercator4 X4, Ensembl Plants 39)
Identifier: 4.1.1.1.4.3
Parent bin: Amino acid metabolism > biosynthesis > glutamate family > glutamate-derived amino acids > proline
Child terms with annotated genes: Amino acid metabolism > biosynthesis > glutamate family > glutamate-derived amino acids > proline > regulation > PHR1 transcription factor (3)

Amino acid metabolism > biosynthesis > glutamate family > glutamate-derived amino acids > proline > regulation > PHR1 transcription factor (3):
- PHL1 (Homeodomain-like superfamily protein)
- AT3G04450 (Homeodomain-like superfamily protein)
- PHR1
